Organism: Rhizobium rosettiformans. Proteins placed by automatic annotation (unreviewed entries).

Sub-pathway: phenylpyruvate from prephenate
Step 1 of 1: prephenate dehydratase (EC 4.2.1.51). Genes: HNR26_002011 (A0A7W8HPK9)
  prephenate + H(+) = 3-phenylpyruvate + CO2 + H2O [RHEA:21648]

Pathway: L-phenylalanine biosynthesis (amino-acid biosynthesis) in Rhizobium rosettiformans.
